Organism: Triticum aestivum
Source: MapMan bin assignment (PLAZA 5.0)

Genes assigned to this bin (3):
- LOC123066813 (heme chaperone HemW)
- LOC123182953 (heme chaperone HemW)
- LOC123144314 (heme chaperone HemW)

MapMan bin: Coenzyme metabolism > tetrapyrrol biosynthesis > protoporphyrin IX formation > coproporphyrinogen III oxidase activities > oxygen-independent coproporphyrinogen III oxidase (HemN)
Identifier: 7.12.4.2.2
Parent bin: Coenzyme metabolism > tetrapyrrol biosynthesis > protoporphyrin IX formation > coproporphyrinogen III oxidase activities
